Protoheme biosynthesis in Psychromonas ingrahamii 37

Class: Porphyrin-containing compound metabolism. Proteins placed by automatic annotation (unreviewed entries).

Sub-pathway: protoheme from protoporphyrin-IX
Step 1 of 1: protoporphyrin ferrochelatase (EC 4.98.1.1); coproporphyrin ferrochelatase (EC 4.99.1.9). Genes: hemH (Ping_2535, A1SXP1)
  heme b + 2 H(+) = protoporphyrin IX + Fe(2+) [RHEA:22584]
  Fe-coproporphyrin III + 2 H(+) = coproporphyrin III + Fe(2+) [RHEA:49572]

Not placed at a step:
Other members. Genes: Ping_3639 (A1T0Q7)
